Inorganic Ion Transport and Metabolism in Stenotrophomonas daejeonensis JCM 16244
Subsystem of EMBL GEMs Stenotrophomonas daejeonensis JCM 16244, a genome-scale metabolic model of Stenotrophomonas daejeonensis JCM 16244. It holds 34 reactions and 30 genes.
The model file names no subsystems; reactions are grouped by the subsystem or pathway that their identifiers have in BiGG, VMH, KEGG or MetaCyc, so a group may be only a fragment of its pathway.

1. Arsenate reductase (ASR), EC 1.20.4.1
   Arsenate + 2 Reduced glutathione => Arsenite + Oxidized glutathione + H2O  (cytosol)
   Genes: WP_057640250.1 and WP_057640670.1

2. Calcium / sodium antiporter (1:1) (CAt6pp)
   Calcium [cytosol] + Sodium [periplasm] <=> Sodium [cytosol] + Calcium [periplasm]

3. Chloride transport out via proton antiport (2:1) (periplasm) (CLt3_2pp)
   H+ [cytosol] + 2 Chloride [periplasm] => 2 Chloride [cytosol] + H+ [periplasm]

4. Cuprous Oxidase (Cu+1) (CU1Opp), EC 1.16.3
   4 Cu+ + 4 H+ + O2 => 4 Cu2+ + 2 H2O  (periplasm)
   Genes: WP_057640997.1

5. Copper transport in via permease (no H+) (CU2tpp)
   Cu2+ [periplasm] => Cu2+ [cytosol]
   Genes: WP_057640528.1

6. Copper (Cu+2) ABC transporter (periplasm) (CU2abcpp), EC 3.6.3.4
   ATP [cytosol] + Cu2+ [cytosol] + H2O [cytosol] => ADP [cytosol] + H+ [cytosol] + Phosphate [cytosol] + Cu2+ [periplasm]
   Genes: WP_057641269.1

7. Iron (II) transport via ABC system (periplasm) (FE2abcpp)
   ATP [cytosol] + H2O [cytosol] + Fe2+ [periplasm] => ADP [cytosol] + Fe2+ [cytosol] + H+ [cytosol] + Phosphate [cytosol]
   Genes: WP_057640863.1

8. Iron (+2) transport in via permease (no H+) (FE2tpp)
   Fe2+ [periplasm] => Fe2+ [cytosol]
   Genes: WP_057640528.1

9. Fe-enterobactin transport via ABC system (periplasm) (FEENTERabcpp), EC 3.6.3.34
   ATP [cytosol] + H2O [cytosol] + Fe-enterobactin [periplasm] => ADP [cytosol] + Fe-enterobactin [cytosol] + H+ [cytosol] + Phosphate [cytosol]
   Genes: WP_057641216.1 and WP_057641217.1 and WP_057641231.1 and WP_057641232.1

10. Fe-enterobactin reduction (Fe(III)-unloading) (FEENTERR3)
   2 Fe-enterobactin + Reduced riboflavin => 2 Enterochelin + 2 Fe2+ + 2 H+ + Riboflavin  (cytosol)

11. Enterochelin transport (secretion periplasm) (FEENTERtex)
   Enterochelin [periplasm] + H+ [periplasm] => H+ [cytosol] + Enterochelin [extracellular space]
   Genes: WP_057641474.1 or WP_057641927.1

12. Ferroxidase (FEROpp), EC 1.16.3.1
   4 Fe2+ + 4 H+ + O2 => 4 Fe3+ + 2 H2O  (periplasm)
   Genes: WP_057640997.1

13. Magnesium (Mg+2) ABC transporter (ubtake, periplasm) (MG2uabcpp), EC 3.6.3.2
   ATP [cytosol] + H2O [cytosol] + Magnesium [periplasm] => ADP [cytosol] + H+ [cytosol] + Magnesium [cytosol] + Phosphate [cytosol]
   Genes: WP_057640082.1 or WP_083490087.1

14. Molybdate transport via ABC system (periplasm) (MOBDabcpp), EC 3.6.3.29
   ATP [cytosol] + H2O [cytosol] + Molybdate [periplasm] => ADP [cytosol] + H+ [cytosol] + Molybdate [cytosol] + Phosphate [cytosol]
   Genes: WP_057639453.1 and WP_057639454.1 and WP_057639455.1 and WP_057639471.1

15. Sodium transport out via proton antiport (cytoplasm to periplasm) (NAt3pp)
   Sodium [cytosol] + H+ [periplasm] => H+ [cytosol] + Sodium [periplasm]
   Genes: WP_057639321.1

16. Ammonia reversible transport (periplasm) (NH4tpp)
   Ammonium [periplasm] <=> Ammonium [cytosol]
   Genes: WP_057640195.1 (can also be spontaneous)

17. Nickle (Ni+2) transport out via proton antiport (periplasm) (NI2t3pp)
   Nickel [cytosol] + H+ [periplasm] => H+ [cytosol] + Nickel [periplasm]
   Genes: WP_057640052.1 or WP_057640484.1

18. Nitrate transport in via nitrite antiport (periplasm) (NO3t7pp)
   Nitrite [cytosol] + Nitrate [periplasm] => Nitrate [cytosol] + Nitrite [periplasm]
   Genes: WP_057639597.1

19. NO transport (diffusion) (NOtpp)
   Nitric oxide [periplasm] <=> Nitric oxide [cytosol]
   Genes: none (spontaneous)

20. O2 transport via diffusion (periplasm) (O2tpp)
   O2 [periplasm] <=> O2 [cytosol]
   Genes: none (spontaneous)

21. Phosphate reversible transport via symport (periplasm) (PIt2rpp)
   H+ [periplasm] + Phosphate [periplasm] <=> H+ [cytosol] + Phosphate [cytosol]
   Genes: WP_057641436.1

22. Phosphate transport via ABC system (uptake, periplasm) (PIuabcpp), EC 3.6.3.27
   ATP [cytosol] + H2O [cytosol] + Phosphate [periplasm] => ADP [cytosol] + H+ [cytosol] + 2 Phosphate [cytosol]
   Genes: WP_057641474.1 and WP_057642113.1 and WP_057642114.1 and WP_083490245.1

23. Sulfate transport via ABC system (periplasm) (SULabcpp), EC 3.6.3.25
   ATP [cytosol] + H2O [cytosol] + Sulfate [periplasm] => ADP [cytosol] + H+ [cytosol] + Phosphate [cytosol] + Sulfate [cytosol]
   Genes: WP_057639453.1 and WP_057639454.1 and WP_057639455.1 and WP_057639471.1

24. Thiosulfate transport via ABC system (periplasm) (TSULabcpp), EC 3.6.3.25
   ATP [cytosol] + H2O [cytosol] + Thiosulfate [periplasm] => ADP [cytosol] + H+ [cytosol] + Phosphate [cytosol] + Thiosulfate [cytosol]
   Genes: WP_057639453.1 and WP_057639454.1 and WP_057639455.1 and WP_057639471.1

25. Cadmium (Cd+2) transport out via proton antiport (periplasm) (CD2t3pp)
   Cadmium [cytosol] + H+ [periplasm] => H+ [cytosol] + Cadmium [periplasm]
   Genes: WP_057640052.1 or WP_057640484.1

26. Cadmium (+2) transport in via permease (no H+) (CD2tpp)
   Cadmium [periplasm] => Cadmium [cytosol]
   Genes: WP_057640528.1

27. Cobalt (Co+2) transport out via proton antiport (periplasm) (COBALT2t3pp)
   Co2+ [cytosol] + H+ [periplasm] => H+ [cytosol] + Co2+ [periplasm]
   Genes: WP_057640052.1 or WP_057640484.1

28. Cobalt transport in via permease (no H+) (COBALT2tpp)
   Co2+ [periplasm] => Co2+ [cytosol]
   Genes: WP_057640528.1

29. Potassium transport in via proton symport (periplasm) (Kt2pp)
   H+ [periplasm] + Potassium [periplasm] => H+ [cytosol] + Potassium [cytosol]
   Genes: WP_057641706.1

30. Potassium transport out via proton antiport (periplasm) (Kt3pp)
   Potassium [cytosol] + H+ [periplasm] => H+ [cytosol] + Potassium [periplasm]
   Genes: WP_057639321.1 or WP_057639373.1 or WP_057640081.1

31. Manganese (Mn+2) transport out via proton antiport (periplasm) (MN2t3pp)
   Mn2+ [cytosol] + H+ [periplasm] => H+ [cytosol] + Mn2+ [periplasm]
   Genes: WP_057640052.1 or WP_057640484.1

32. Manganese transport in via permease (no H+) (MN2tpp)
   Mn2+ [periplasm] => Mn2+ [cytosol]
   Genes: WP_057640528.1

33. Zinc (Zn+2) transport out via proton antiport (periplasm) (ZN2t3pp)
   Zinc [cytosol] + H+ [periplasm] => H+ [cytosol] + Zinc [periplasm]
   Genes: WP_057640052.1 or WP_057640484.1

34. Zinc transport in via permease (no H+) (ZN2tpp)
   Zinc [periplasm] => Zinc [cytosol]
   Genes: WP_057640528.1

Genes: WP_057640250.1, WP_057640670.1, WP_057640052.1, WP_057640484.1, WP_057640528.1, WP_057640997.1, WP_057641269.1, WP_057640863.1, WP_057641216.1, WP_057641217.1, WP_057641231.1, WP_057641232.1, WP_057641474.1, WP_057641927.1, WP_057641706.1, WP_057639321.1, WP_057639373.1, WP_057640081.1, WP_057640082.1, WP_083490087.1, WP_057639453.1, WP_057639454.1, WP_057639455.1, WP_057639471.1, WP_057640195.1, WP_057639597.1, WP_057641436.1, WP_057642113.1, WP_057642114.1, WP_083490245.1